Organism: Coffea canephora
Source: MapMan bin assignment (PLAZA 5.0)

Hydroxylase (4):
Cc10_g04140, Cc08_g05920, Cc01_g13160, Cc02_g18810

MapMan bin: Phytohormone action > abscisic acid > conjugation and degradation
Identifier: 11.1.3
Parent bin: Phytohormone action > abscisic acid
Child terms with annotated genes: Phytohormone action > abscisic acid > conjugation and degradation > abscisic acid hydroxylase (4)
